One subsystem of EMBL GEMs Chryseobacterium indologenes AA5, a genome-scale metabolic model of Chryseobacterium indologenes AA5: 7 reactions and 7 genes.
The model file names no subsystems; reactions are grouped by the subsystem or pathway that their identifiers have in BiGG, VMH, KEGG or MetaCyc, so a group may be only a fragment of its pathway.

1. Acetyl CoA C acyltransferase  decanoyl CoA, EC 2.3.1.16
   Acetyl-CoA + Decanoyl CoA <-> 3-Oxododecanoyl-CoA + CoA  (cytosol)
   Genes: WP_079241526.1

2. Acetyl CoA C acyltransferase  dodecanoyl CoA
   Acetyl-CoA + Dodecanoyl CoA n C120CoA <-> 3-Oxotetradecanoyl-CoA + CoA  (cytosol)
   Genes: WP_079241526.1

3. Acyl CoA dehydrogenase  2 methylbutnoyl CoA, EC 1.3.99.2
   O2 + 2 2-Methylbutanoyl-CoA -> 2 H2O + 2 Trans-2-Methylbut-2-enoyl-CoA  (cytosol)
   Genes: WP_034698301.1 or WP_079241524.1

4. Acyl CoA dehydrogenase  decanoyl CoA, EC 1.1.1, 1.3.99.3
   NAD+ + Decanoyl CoA <-> Trans-Dec-2-enoyl-CoA + H+ + NADH  (cytosol)
   Genes: WP_034695304.1

5. Acyl CoA dehydrogenase  dodecanoyl CoA
   NAD+ + Dodecanoyl CoA n C120CoA <-> H+ + NADH + Trans Dodec 2 enoyl CoA  (cytosol)
   Genes: WP_034695304.1

6. 3 hydroxyacyl CoA dehydrogenase
   NAD+ + 3-Hydroxy-2-methylpropanoate -> H+ + NADH + S Methylmalonate semialdehyde  (cytosol)
   Genes: WP_079241528.1

7. B-ketoacyl synthetase (n-C14:0), EC 2.3.1.41
   Acetyl-CoA + 17 H+ + 6 Malonyl-CoA + 12 NADPH -> 6 CO2 + 7 CoA + 5 H2O + 12 NADP+ + Tetradecanoate (n-C14:0)  (cytosol)
   Genes: WP_079240071.1 and WP_079241540.1

Genes: WP_079241526.1, WP_034698301.1, WP_079241524.1, WP_034695304.1, WP_079241528.1, WP_079240071.1, WP_079241540.1

Subsystem: Lipids